RrC2149_p3 targets
Raphanus raphanistrum, PlantRegMap

Method: promoter scan with the factor's binding motif, no further support

Genes with the motif in their promoter (640):
RrC10033_p2, RrC10043_p2, RrC1006_p4, RrC10149_p2, RrC1015_p3, RrC10240_p2, RrC10356_p2, RrC1036_p2, RrC1037_p4, RrC10382_p2, RrC10386_p1, RrC10455_p1, RrC1046_p2, RrC10501_p2, RrC10510_p1, RrC10525_p1, RrC10585_p2, RrC10658_p3, RrC1067_p5, RrC10736_p1, RrC10762_p1, RrC10811_p1, RrC10811_p2, RrC1083_p7, RrC1087_p3,
RrC10895_p1, RrC1096_p5, RrC10992_p2, RrC10998_p3, RrC11037_p1, RrC11203_p1, RrC1123_p3, RrC11292_p2, RrC1132_p3, RrC1132_p4, RrC1135_p2, RrC11385_p1, RrC11452_p1, RrC11472_p2, RrC11491_p1, RrC1149_p6, RrC11509_p1, RrC1150_p1, RrC1155_p2, RrC11702_p1, RrC1177_p4, RrC11795_p1, RrC11872_p2, RrC11895_p1, RrC12096_p1,
RrC1211_p2, RrC1213_p2, RrC1216_p4, RrC121_p2, RrC1220_p2, RrC1222_p1, RrC1222_p2, RrC12329_p1, RrC12576_p1, RrC12656_p1, RrC126_p2, RrC1281_p6, RrC1282_p6, RrC1282_p7, RrC12893_p2, RrC1294_p2, RrC12956_p1, RrC1298_p1, RrC129_p2, RrC1300_p1, RrC13052_p1, RrC130_p9, RrC13134_p1, RrC1318_p7, RrC131_p9,
RrC1325_p6, RrC1327_p2, RrC13329_p1, RrC1332_p4, RrC134_p9, RrC13533_p1, RrC13544_p1, RrC1355_p1, RrC13578_p1, RrC13602_p2, RrC1363_p1, RrC1369_p2, RrC13708_p1, RrC13718_p1, RrC13749_p1, RrC1379_p1, RrC13825_p1, RrC13861_p1, RrC13886_p2, RrC13913_p1, RrC139_p1, RrC1400_p1, RrC14023_p1, RrC14060_p1, RrC1407_p3,
RrC14147_p1, RrC141_p6, RrC1421_p3, RrC1424_p3, RrC143_p4, RrC143_p5, RrC1441_p5, RrC14426_p1, RrC14457_p1, RrC14464_p1, RrC14533_p1, RrC14748_p1, RrC1474_p2, RrC1479_p2, RrC147_p10, RrC1481_p3, RrC14827_p2, RrC14880_p1, RrC14888_p1, RrC1488_p3, RrC1493_p2, RrC1494_p3, RrC14953_p1, RrC14982_p1, RrC14987_p2,
RrC15014_p2, RrC1504_p1, RrC15157_p1, RrC1519_p1, RrC1519_p2, RrC15230_p1, RrC1526_p3, RrC1529_p2, RrC152_p4, RrC1537_p5, RrC153_p7, RrC154_p8, RrC1551_p1, RrC15578_p1, RrC15582_p1, RrC1569_p1, RrC1569_p2, RrC15751_p1, RrC15855_p1, RrC1599_p1, RrC159_p9, RrC15_p13, RrC16214_p1, RrC16325_p1, RrC1641_p3,
RrC16458_p1, RrC1676_p2, RrC16805_p1, RrC16806_p2, RrC1688_p2, RrC16963_p2, RrC169_p7, RrC17009_p1, RrC1709_p2, RrC17114_p1, RrC1712_p2, RrC172_p4, RrC17398_p1, RrC173_p12, RrC1750_p2, RrC1751_p4, RrC1754_p2, RrC17619_p1, RrC1771_p5, RrC17895_p1, RrC17915_p1, RrC1804_p4, RrC18071_p1, RrC18119_p1, RrC1822_p1,
RrC1822_p2, RrC1822_p3, RrC18319_p1, RrC18358_p1, RrC1852_p1, RrC1852_p2, RrC1853_p9, RrC1879_p2, RrC18818_p1, RrC1883_p3, RrC18908_p1, RrC1897_p3, RrC18984_p2, RrC19054_p1, RrC19087_p1, RrC1911_p3, RrC19125_p1, RrC19246_p2, RrC19290_p1, RrC1930_p5, RrC19395_p1, RrC19395_p2, RrC19599_p1, RrC1964_p2, RrC19652_p1,
RrC19712_p1, RrC1972_p1, RrC1980_p2, RrC1999_p3, RrC2004_p1, RrC2020_p5, RrC20224_p1, RrC203_p1, RrC20502_p1, RrC206_p1, RrC206_p11, RrC20830_p1, RrC20941_p2, RrC20_p14, RrC20_p17, RrC21008_p1, RrC21024_p1, RrC2107_p9, RrC2108_p3, RrC210_p14, RrC2110_p3, RrC21145_p1, RrC211_p6, RrC2120_p3, RrC21251_p1,
RrC21279_p1, RrC2127_p2, RrC213_p3, RrC2149_p3, RrC21633_p1, RrC2168_p4, RrC21754_p1, RrC2177_p1, RrC21894_p1, RrC2196_p2, RrC2202_p4, RrC2204_p2, RrC22123_p1, RrC221_p6, RrC2221_p1, RrC22408_p1, RrC22442_p1, RrC2250_p1, RrC2262_p2, RrC2279_p2, RrC2279_p3, RrC2294_p3, RrC23066_p1, RrC2318_p6, RrC2343_p6,
RrC23446_p2, RrC23467_p1, RrC23550_p1, RrC23758_p1, RrC237_p3, RrC237_p6, RrC2387_p2, RrC239_p1, RrC241_p1, RrC2421_p2, RrC24333_p1, RrC24348_p1, RrC2444_p1, RrC24489_p1, RrC24757_p2, RrC2477_p4, RrC25015_p1, RrC251_p4, RrC25244_p1, RrC25447_p1, RrC2548_p2, RrC2549_p1, RrC25521_p2, RrC25544_p2, RrC25612_p1,
RrC257_p3, RrC2583_p1, RrC2590_p2, RrC2592_p3, RrC2597_p1, RrC2598_p2, RrC2598_p3, RrC26108_p1, RrC2611_p4, RrC2611_p5, RrC2613_p1, RrC2620_p1, RrC2624_p3, RrC2624_p4, RrC26352_p1, RrC2658_p3, RrC265_p3, RrC265_p4, RrC2686_p2, RrC26911_p1, RrC2759_p1, RrC27730_p1, RrC27744_p1, RrC27775_p1, RrC2778_p3,
RrC2778_p4, RrC27_p5, RrC2804_p6, RrC28334_p1, RrC2856_p1, RrC2856_p2, RrC2856_p3, RrC2884_p2, RrC2893_p1, RrC2899_p4, RrC2910_p1, RrC2925_p2, RrC2935_p3, RrC2935_p4, RrC2961_p3, RrC297_p3, RrC29857_p1, RrC299_p10, RrC30180_p1, RrC302_p10, RrC3033_p2, RrC303_p5, RrC3054_p2, RrC305_p5, RrC305_p6,
RrC30782_p1, RrC309_p9, RrC3108_p3, RrC3117_p1, RrC313_p6, RrC3159_p3, RrC3164_p1, RrC3172_p3, RrC32007_p1, RrC3202_p1, RrC3211_p3, RrC3231_p1, RrC3231_p2, RrC3234_p2, RrC32368_p1, RrC32557_p1, RrC3281_p3, RrC328_p1, RrC3291_p2, RrC3292_p1, RrC331_p3, RrC337_p3, RrC3389_p3, RrC34307_p1, RrC3437_p1,
RrC3437_p2, RrC3440_p3, RrC3440_p4, RrC3447_p3, RrC345_p6, RrC3479_p3, RrC3527_p1, RrC353_p10, RrC353_p8, RrC3561_p5, RrC35676_p1, RrC35682_p1, RrC3572_p2, RrC357_p10, RrC359_p6, RrC3608_p4, RrC3619_p2, RrC3622_p1, RrC3638_p1, RrC3642_p1, RrC3660_p4, RrC3674_p1, RrC3674_p2, RrC3685_p1, RrC36_p7,
RrC3735_p7, RrC3750_p2, RrC3762_p3, RrC3766_p2, RrC3771_p2, RrC3771_p3, RrC3773_p1, RrC3773_p2, RrC3811_p3, RrC3818_p1, RrC3827_p2, RrC3827_p3, RrC3850_p1, RrC38669_p1, RrC3882_p3, RrC3895_p1, RrC3899_p3, RrC3901_p1, RrC39070_p1, RrC3910_p1, RrC3910_p2, RrC3919_p3, RrC391_p5, RrC3924_p3, RrC3927_p2,
RrC3948_p1, RrC39503_p1, RrC3983_p3, RrC3984_p4, RrC3991_p2, RrC40787_p1, RrC4085_p2, RrC4147_p1, RrC414_p9, RrC4160_p2, RrC4179_p1, RrC419_p5, RrC419_p6, RrC421_p8, RrC421_p9, RrC4256_p3, RrC4260_p1, RrC4263_p2, RrC42878_p1, RrC4288_p1, RrC42_p2, RrC4304_p3, RrC43245_p1, RrC4339_p2, RrC435_p10,
RrC4372_p1, RrC4399_p1, RrC4444_p2, RrC444_p1, RrC4470_p1, RrC4488_p1, RrC4514_p2, RrC4529_p4, RrC4529_p5, RrC454_p1, RrC454_p4, RrC4561_p2, RrC4573_p2, RrC457_p5, RrC457_p6, RrC4600_p1, RrC4600_p2, RrC4637_p1, RrC4652_p1, RrC4667_p2, RrC4729_p2, RrC4731_p1, RrC4733_p2, RrC4737_p4, RrC4850_p5,
RrC486_p3, RrC4871_p1, RrC4872_p1, RrC4905_p2, RrC4917_p2, RrC4924_p1, RrC4929_p1, RrC4934_p1, RrC4945_p2, RrC4955_p1, RrC4975_p1, RrC497_p3, RrC497_p4, RrC5009_p2, RrC5022_p2, RrC5045_p3, RrC5074_p1, RrC5085_p1, RrC5114_p1, RrC512_p2, RrC5132_p3, RrC5161_p2, RrC5226_p1, RrC522_p7, RrC523_p2,
RrC5240_p1, RrC5310_p4, RrC5311_p3, RrC5349_p1, RrC5357_p2, RrC5481_p2, RrC5538_p3, RrC554_p1, RrC556_p8, RrC5570_p2, RrC5589_p1, RrC55_p5, RrC560_p2, RrC5721_p3, RrC5753_p1, RrC576_p5, RrC580_p5, RrC580_p7, RrC5820_p3, RrC584_p10, RrC5945_p2, RrC6007_p1, RrC6028_p1, RrC606_p10, RrC613_p2,
RrC61_p10, RrC6207_p1, RrC621_p1, RrC6226_p4, RrC62_p4, RrC6322_p1, RrC6322_p2, RrC632_p7, RrC6394_p2, RrC6439_p2, RrC6439_p3, RrC644_p4, RrC6470_p2, RrC652_p3, RrC653_p3, RrC6560_p1, RrC6576_p1, RrC6576_p2, RrC6607_p1, RrC6610_p3, RrC6638_p1, RrC6694_p2, RrC669_p7, RrC6758_p2, RrC6782_p1,
RrC6785_p2, RrC6786_p2, RrC6794_p1, RrC6826_p2, RrC686_p6, RrC686_p7, RrC6911_p1, RrC6928_p2, RrC693_p4, RrC7006_p1, RrC7014_p2, RrC7020_p1, RrC7095_p2, RrC7102_p1, RrC7139_p1, RrC7145_p1, RrC7159_p3, RrC7173_p3, RrC719_p7, RrC7204_p2, RrC7216_p1, RrC7231_p2, RrC724_p7, RrC7281_p2, RrC7304_p2,
RrC733_p3, RrC7358_p1, RrC7409_p2, RrC7416_p1, RrC7428_p1, RrC7460_p2, RrC7485_p1, RrC7504_p3, RrC7529_p1, RrC7567_p2, RrC7572_p2, RrC7585_p1, RrC7603_p1, RrC761_p1, RrC761_p2, RrC7659_p2, RrC7663_p1, RrC767_p2, RrC7761_p1, RrC7777_p1, RrC7783_p1, RrC7819_p1, RrC7824_p1, RrC7849_p1, RrC784_p7,
RrC7852_p1, RrC7859_p1, RrC787_p3, RrC7898_p2, RrC789_p4, RrC790_p3, RrC7_p5, RrC800_p3, RrC801_p2, RrC8082_p2, RrC8198_p1, RrC824_p4, RrC8278_p1, RrC827_p1, RrC832_p1, RrC834_p3, RrC845_p4, RrC849_p3, RrC8528_p2, RrC855_p2, RrC85_p10, RrC8629_p2, RrC8723_p2, RrC877_p4, RrC8889_p1,
RrC8928_p3, RrC894_p4, RrC8980_p1, RrC8_p5, RrC9075_p4, RrC90_p4, RrC919_p3, RrC91_p7, RrC9238_p1, RrC9276_p1, RrC933_p7, RrC9374_p1, RrC937_p7, RrC937_p8, RrC9402_p2, RrC9424_p2, RrC9464_p1, RrC9481_p2, RrC951_p1, RrC9558_p1, RrC9598_p1, RrC959_p7, RrC9665_p2, RrC966_p1, RrC9775_p2,
RrC977_p1, RrC977_p2, RrC9781_p2, RrC9785_p1, RrC9794_p2, RrC9878_p1, RrC9879_p1, RrC990_p5, RrC993_p3, RrC9979_p1, RrC998_p5, RrC998_p6, RrC9_p1, RrC9_p2, RrC9_p3
